MapMan bin: Multi-process regulation > circadian clock system > morning element regulation > repression factor (TZP)
Species: Triticum dicoccoides
Database: MapMan bin assignment (PLAZA 5.0)
Identifier: 27.1.5.4
Parent bin: Multi-process regulation > circadian clock system > morning element regulation

Genes assigned to this bin (2):
- LOC119269173 (uncharacterized LOC119269173)
- LOC119277166 (uncharacterized LOC119277166)
